Hippo signaling pathway - fly - Phocoena sinus (vaquita)
KEGG pathway psiu04391
Organism: Phocoena sinus (vaquita) (Eukaryotes > Animals > Mammals > Artiodactyla)
Genes are placed on KEGG's reference pathway by orthology. The organism may not use every step.
Class: Environmental Information Processing > Signal transduction

[Interactions and regulation (reference wiring, genes placed by orthology)]
- FJX1 inhibits DCHS2/DCHS1.
- DCHS2/DCHS1 binds FAT4.
- 116760123 [CSNK1E] activates FAT4 by phosphorylation.
- LIX1L activates FAT4.
- LLGL1/LLGL2 inhibits PRKCI.
- PRKCI indirectly activates RASSF2/RASSF4.
- RASSF2/RASSF4 inhibits STK3/116763697 [STK3].
- STK3/116763697 [STK3] activates LATS2/LATS1 and MOB1B/MOB1A by phosphorylation.
- LATS2/LATS1 inhibits YAP1 by phosphorylation.
- ACTB/ACTG1 indirectly inhibits LATS2/LATS1.
- RERE binds FAT4.
- FJX1 activates FAT4.
- TP63 activates STK3/116763697 [STK3].
- MAPK8/MAPK9/MAPK10 indirectly inhibits LATS2/LATS1.
- NF2 binds WWC1.
- NF2 activates SAV1.
- WWC1 activates SAV1.
- The complex of YAP1 + TEAD2 group (TEAD2, TEAD1, TEAD4, TEAD3, 116755578 [TEAD]) induces expression of CCNE2/CCNE1, MYC, WWC1, FJX1, CRB1/CRB2 and WNT1.
- CRB1/CRB2 binds CRB1/CRB2.
- WTIP/AJUBA/LIMD1 inhibits SAV1 and LATS2/LATS1.
- LLGL1/LLGL2 indirectly inhibits YAP1.
- The complex of TSHZ1/TSHZ2/TSHZ3 + YAP1 induces expression of MYC.

[Genes]
- WNT1 (116761039): LOW QUALITY PROTEIN: proto-oncogene Wnt-1 [K03209]
- PPP2R1A (116743774): serine/threonine-protein phosphatase 2A 65 kDa regulatory subunit A alpha isoform isoform X1 [K03456]
- PPP2R1B (116757415): serine/threonine-protein phosphatase 2A 65 kDa regulatory subunit A beta isoform isoform X1 [K03456]
- PARD3 (116748687): partitioning defective 3 homolog isoform X1 [K04237]
- PPP2R2D (116741434): serine/threonine-protein phosphatase 2A 55 kDa regulatory subunit B delta isoform isoform X1 [K04354]
- 116746197: LOW QUALITY PROTEIN: serine/threonine-protein phosphatase 2A 55 kDa regulatory subunit B beta isoform-like [K04354]
- PPP2R2B (116752026): serine/threonine-protein phosphatase 2A 55 kDa regulatory subunit B beta isoform isoform X1 [K04354]
- PPP2R2C (116754762): protein phosphatase 2, regulatory subunit B, gamma isoform X1 [K04354]
- PPP2R2A (116755706): serine/threonine-protein phosphatase 2A 55 kDa regulatory subunit B alpha isoform isoform X1 [K04354]
- MYC (116742545): myc proto-oncogene protein [K04377]
- PPP2CB (116746674): serine/threonine-protein phosphatase 2A catalytic subunit beta isoform [K04382; EC 3.1.3.16]
- PPP2CA (116750919): serine/threonine-protein phosphatase 2A catalytic subunit alpha isoform [K04382; EC 3.1.3.16]
- STK3 (116742624): serine/threonine-protein kinase 3 [K04412]
- 116763697: LOW QUALITY PROTEIN: serine\/threonine-protein kinase 3-like [K04412]
- MAPK8 (116741257): mitogen-activated protein kinase 8 isoform X1 [K04440; EC 2.7.11.24]
- MAPK9 (116751302): mitogen-activated protein kinase 9 isoform X1 [K04440; EC 2.7.11.24]
- MAPK10 (116754735): mitogen-activated protein kinase 10 isoform X1 [K04440; EC 2.7.11.24]
- SMAD1 (116754434): mothers against decapentaplegic homolog 1 [K04676]
- RERE (116742778): arginine-glutamic acid dipeptide repeats protein isoform X1 [K05628]
- ACTB (116739532): actin, cytoplasmic 1 isoform X1 [K05692]
- ACTG1 (116745324): actin, cytoplasmic 2 [K05692]
- PRKCI (116753166): protein kinase C iota type isoform X1 [K06069; EC 2.7.11.13]
- PALS1 (116748040): MAGUK p55 subfamily member 5 [K06091]
- PARD6G (116739184): partitioning defective 6 homolog gamma [K06093]
- PARD6B (116740930): partitioning defective 6 homolog beta [K06093]
- 116744257: LOW QUALITY PROTEIN: partitioning defective 6 homolog beta-like [K06093]
- PARD6A (116744548): partitioning defective 6 homolog alpha isoform X1 [K06093]
- LLGL1 (116745169): lethal(2) giant larvae protein [K06094]
- LLGL2 (116746083): lethal(2) giant larvae protein [K06094]
- MPDZ (116755478): multiple PDZ domain protein [K06095]
- CCNE2 (116742324): G1/S-specific cyclin-E2 isoform X1 [K06626]
- CCNE1 (116744703): G1/S-specific cyclin-E1 [K06626]
- YWHAE (116745257): 14-3-3 protein epsilon [K06630]
- MOB1B (116754166): MOB kinase activator 1 [K06685]
- MOB1A (116764268): MOB kinase activator 1 [K06685]
- LATS2 (116743027): serine/threonine-protein kinase LATS2 [K08791; EC 2.7.11.1]
- LATS1 (116763375): serine/threonine-protein kinase LATS1 [K08791; EC 2.7.11.1]
- 116760123: casein kinase I isoform X1 [K08960; EC 2.7.11.1]
- TSHZ1 (116739040): teashirt homolog 1 isoform X1 [K09236]
- TSHZ2 (116740902): teashirt homolog 2 [K09236]
- TSHZ3 (116744687): teashirt homolog 3 isoform X1 [K09236]
- TEAD2 (116743575): LOW QUALITY PROTEIN: transcriptional enhancer factor TEF-4 [K09448]
- 116755578: LOW QUALITY PROTEIN: transcriptional enhancer factor TEF-4-like [K09448]
- TEAD1 (116757480): transcriptional enhancer factor TEF-1 isoform X1 [K09448]
- TEAD4 (116761247): transcriptional enhancer factor TEF-3 [K09448]
- TEAD3 (116762636): transcriptional enhancer factor TEF-5 [K09448]
- RASSF2 (116739927): Ras association domain-containing protein 2/4 [K09851]
- RASSF4 (116741498): Ras association domain-containing protein 2/4 [K09851]
- TP63 (116753641): tumor protein 63 isoform X1 [K10149]
- DLG1 (116752867): disks large homolog 1 isoform X1 [K12076]
- SCRIB (116742404): protein scribble [K16175]
- YWHAB (116740099): 14-3-3 protein beta/alpha [K16197]
- YWHAZ (116742171): 14-3-3 protein zeta/delta [K16197]
- 116745690: 14-3-3 protein theta-like [K16197]
- 116751721: 14-3-3 protein beta/alpha-like [K16197]
- 116754678: LOW QUALITY PROTEIN: 14-3-3 protein zeta/delta-like [K16197]
- 116760120: LOW QUALITY PROTEIN: 14-3-3 protein zeta/delta-like [K16197]
- YWHAQ (116764225): 14-3-3 protein theta isoform X1 [K16197]
- DCHS2 (116754746): protocadherin-16/23 [K16507]
- DCHS1 (116758248): protocadherin-16/23 [K16507]
- FAT4 (116754190): protocadherin Fat 4 [K16669]
- LIX1L (116746553): LIX1-like protein [K16673]
- FJX1 (116757956): four-jointed box protein 1 [K16674]
- ZDHHC18 (116751897): palmitoyltransferase ZDHHC18 [K16675; EC 2.3.1.225]
- ZDHHC14 (116763782): probable palmitoyltransferase ZDHHC14 isoform X1 [K16675; EC 2.3.1.225]
- LPP (116752850): lipoma-prefererred partner [K16676]
- CRB1 (116743883): protein crumbs [K16681]
- CRB2 (116755200): protein crumbs [K16681]
- WTIP (116744131): Wilms tumor protein 1-interacting protein isoform X1 [K16682]
- AJUBA (116749487): LIM domain-containing protein ajuba [K16682]
- LIMD1 (116762453): LIM domain-containing protein 1 [K16682]
- NF2 (116738853): merlin [K16684]
- WWC1 (116751219): protein KIBRA [K16685]
- SAV1 (116748403): scaffold protein salvador [K16686]
- YAP1 (116757898): transcriptional coactivator YAP1 [K16687]
- DLG5 (116741564): discs large protein 5 [K24050]
